Ap2b1
Organism: Mus musculus (translated from human by orthology)
Evidence: text mining, prediction, high-throughput screens or automatic expansion of pathway diagrams; not curated as such by hand
Identifier: Q9DBG3
Protein name: AP-2 complex subunit beta

Text-mined or predicted regulation:
Agtr1a (Type-1 angiotensin II receptor A) acts on Ap2b1 [RLIMS-P; PMID 18938240]
Agtr1b (Type-1 angiotensin II receptor B) acts on Ap2b1 [RLIMS-P; PMID 18938240]
Transcription factors without a cited paper, each regulates transcription of Ap2b1: Atf1 [HOCOMOCO, ReMap, DoRothEA confidence C]; Ctcf, Egr1, Esr1, Ets1, Foxa1, Hnf4a, Sox2, Stat1, Tal1, Tfap2c [PAZAR, DoRothEA confidence D]; Gata2 [JASPAR, PAZAR, DoRothEA confidence C]; Glyr1, Pax6 [ReMap, DoRothEA confidence D]; Jund, Yy1 [ENCODE-proximal]
Phosphorylation at Tyr737 by Agtr1a [RLIMS-P; PMID 18938240]; Agtr1b [RLIMS-P; PMID 18938240]